A KEGG organism pathway
Organism: Yoonia phaeophyticola (Prokaryotes > Bacteria > Alphaproteobacteria > Yoonia)
The steps and any description are KEGG's general ones. This genome's genes are matched to them by orthology.

Reaction sequence 1:
1. 3-Phospho-D-glycerate <=> 3-Phosphonooxypyruvate. 3-Phospho-D-glycerate + NAD+ <=> 3-Phosphonooxypyruvate + NADH + H+ (R01513, EC 1.1.1.95). Catalysed by D-3-phosphoglycerate dehydrogenase / 2-oxoglutarate reductase: serA (AABB29_07290).
2. 3-Phosphonooxypyruvate <=> O-Phospho-L-serine. O-Phospho-L-serine + 2-Oxoglutarate <=> 3-Phosphonooxypyruvate + L-Glutamate (R04173, EC 2.6.1.52). Catalysed by phosphoserine aminotransferase: AABB29_07295.
3. O-Phospho-L-serine => L-Serine. O-Phospho-L-serine + H2O <=> L-Serine + Orthophosphate (R00582, EC 3.1.3.3). Catalysed by phosphoserine phosphatase: serB (AABB29_06965).

Reaction sequence 2:
1. Choline => Betaine aldehyde. Choline + Acceptor <=> Betaine aldehyde + Reduced acceptor (R01025, EC 1.1.99.1). Catalysed by choline dehydrogenase: betA (AABB29_08825).
2. Betaine aldehyde => Betaine. Betaine aldehyde + NAD+ + H2O <=> Betaine + NADH + 2 H+ (R02565, EC 1.2.1.8). Catalysed by betaine-aldehyde dehydrogenase: betB (AABB29_08820). Alternatively: Betaine aldehyde + NADP+ + H2O <=> Betaine + NADPH + 2 H+ (R02566, EC 1.2.1.8). Catalysed by betaine-aldehyde dehydrogenase: betB.

Reaction sequence 3 (genes listed for only part of it):
1. L-Aspartate => 4-Phospho-L-aspartate. ATP + L-Aspartate <=> ADP + 4-Phospho-L-aspartate (R00480, EC 2.7.2.4). Catalysed by aspartate kinase: AABB29_19215.
2. 4-Phospho-L-aspartate => L-Aspartate 4-semialdehyde. L-Aspartate 4-semialdehyde + Orthophosphate + NADP+ <=> 4-Phospho-L-aspartate + NADPH + H+ (R02291, EC 1.2.1.11). Catalysed by aspartate-semialdehyde dehydrogenase: AABB29_03595, AABB29_09675.
3. L-Aspartate 4-semialdehyde <=> L-Homoserine. L-Homoserine + NAD+ <=> L-Aspartate 4-semialdehyde + NADH + H+ (R01773, EC 1.1.1.3). Catalysed by homoserine dehydrogenase: AABB29_09175. Alternatively: L-Homoserine + NADP+ <=> L-Aspartate 4-semialdehyde + NADPH + H+ (R01775, EC 1.1.1.3). Catalysed by homoserine dehydrogenase: AABB29_09175.
4. L-Homoserine => O-Phospho-L-homoserine. Reaction R01771. No gene is listed for this step.
5. O-Phospho-L-homoserine => L-Threonine. O-Phospho-L-homoserine + H2O <=> L-Threonine + Orthophosphate (R01466, EC 4.2.3.1). Catalysed by threonine synthase: thrC (AABB29_19270).

Reaction sequence 4 (genes listed for only part of it):
1. Betaine => N,N-Dimethylglycine. Reaction R13016. No gene is listed for this step.
2. N,N-Dimethylglycine => Sarcosine. N,N-Dimethylglycine + Tetrahydrofolate + Electron-transferring flavoprotein <=> Sarcosine + 5,10-Methylenetetrahydrofolate + Reduced electron-transferring flavoprotein (R01565, EC 1.5.8.4). Catalysed by dimethylglycine dehydrogenase: AABB29_05690, AABB29_12630, AABB29_14700, AABB29_18755.
3. Sarcosine => Glycine. Sarcosine + H2O + Oxygen <=> Glycine + Formaldehyde + Hydrogen peroxide (R00610, EC 1.5.3.1). Catalysed by sarcosine oxidase, subunit alpha: AABB29_15690; sarcosine oxidase, subunit beta: AABB29_15710; sarcosine oxidase, subunit delta: AABB29_15695; sarcosine oxidase, subunit gamma: AABB29_15685. Alternatively: Sarcosine + Tetrahydrofolate + Oxygen <=> Glycine + 5,10-Methylenetetrahydrofolate + Hydrogen peroxide (R12967, EC 1.5.3.24). Catalysed by sarcosine oxidase, subunit alpha: AABB29_15690; sarcosine oxidase, subunit beta: AABB29_15710; sarcosine oxidase, subunit delta: AABB29_15695; sarcosine oxidase, subunit gamma: AABB29_15685.
4. Glycine <=> L-Serine. 5,10-Methylenetetrahydrofolate + Glycine + H2O <=> Tetrahydrofolate + L-Serine (R00945, EC 2.1.2.1). Catalysed by glycine hydroxymethyltransferase: glyA (AABB29_09800).
5. L-Serine => Pyruvate. L-Serine <=> Pyruvate + Ammonia (R00220, EC 4.3.1.17, 4.3.1.19). Catalysed by L-serine dehydratase: AABB29_10675; threonine dehydratase: AABB29_15660, AABB29_16315, AABB29_18030.

Reaction sequence 5 (genes listed for only part of it):
1. Glycine + Lipoylprotein => [Protein]-S8-aminomethyldihydrolipoyllysine + CO2. Reaction R03425. No gene is listed for this step.
2. [Protein]-S8-aminomethyldihydrolipoyllysine + Tetrahydrofolate <=> Dihydrolipoylprotein + 5,10-Methylenetetrahydrofolate + Ammonia (R04125, EC 2.1.2.10). Catalysed by glycine cleavage system T protein (aminomethyltransferase): AABB29_00915.
3. Dihydrolipoylprotein => Lipoylprotein. Dihydrolipoylprotein + NAD+ <=> Lipoylprotein + NADH + H+ (R03815, EC 1.8.1.4). Catalysed by dihydrolipoyl dehydrogenase: lpdA (AABB29_19065).
4. From the substrate of step 2: Glycine + Tetrahydrofolate => Ammonia + 5,10-Methylenetetrahydrofolate. Glycine + Tetrahydrofolate + NAD+ <=> 5,10-Methylenetetrahydrofolate + Ammonia + CO2 + NADH + H+ (R01221, EC 1.4.1.27). Catalysed by dihydrolipoyl dehydrogenase: lpdA; glycine cleavage system T protein (aminomethyltransferase): AABB29_00915.

Further reactions:
* L-Threonine <=> Glycine. L-Threonine <=> Glycine + Acetaldehyde (R00751, EC 4.1.2.48). Catalysed by threonine aldolase: AABB29_01100.
* Glycine <=> Glyoxylate. Glycine + 2-Oxoglutarate <=> Glyoxylate + L-Glutamate (R00372, EC 2.6.1.44). Catalysed by alanine-glyoxylate transaminase / serine-glyoxylate transaminase / serine-pyruvate transaminase: AABB29_16675.
* Creatine => Sarcosine. Creatine + H2O <=> Sarcosine + Urea (R01566, EC 3.5.3.3). Catalysed by creatinase: AABB29_20505.
* Glycine => 5-Aminolevulinate. Succinyl-CoA + Glycine <=> 5-Aminolevulinate + CoA + CO2 (R00830, EC 2.3.1.37). Catalysed by 5-aminolevulinate synthase: hemA (AABB29_12230).
* Glycine <=> L-Allothreonine. L-Allothreonine <=> Glycine + Acetaldehyde (R06171, EC 4.1.2.48). Catalysed by threonine aldolase: AABB29_01100.
* L-Threonine => 2-Oxobutanoate. L-Threonine <=> 2-Oxobutanoate + Ammonia (R00996, EC 4.3.1.19). Catalysed by threonine dehydratase: AABB29_15660, AABB29_16315, AABB29_18030.
* L-Serine <=> Hydroxypyruvate. L-Serine + Pyruvate <=> Hydroxypyruvate + L-Alanine (R00585, EC 2.6.1.51). Catalysed by alanine-glyoxylate transaminase / serine-glyoxylate transaminase / serine-pyruvate transaminase: AABB29_16675.
* L-Serine <=> Glycine. L-Serine + Glyoxylate <=> Hydroxypyruvate + Glycine (R00588, EC 2.6.1.45). Catalysed by alanine-glyoxylate transaminase / serine-glyoxylate transaminase / serine-pyruvate transaminase: AABB29_16675.
* L-Serine => L-Tryptophan. L-Serine + Indoleglycerol phosphate <=> L-Tryptophan + D-Glyceraldehyde 3-phosphate + H2O (R02722, EC 4.2.1.20). Catalysed by tryptophan synthase alpha chain: trpA (AABB29_08180); tryptophan synthase beta chain: trpB (AABB29_08075).
* D-Glycerate <=> Hydroxypyruvate. D-Glycerate + NAD+ <=> Hydroxypyruvate + NADH + H+ (R01388, EC 1.1.1.81). Catalysed by glyoxylate/hydroxypyruvate reductase: AABB29_00350.
* D-Glycerate <=> Hydroxypyruvate. D-Glycerate + NADP+ <=> Hydroxypyruvate + NADPH + H+ (R01392, EC 1.1.1.79, 1.1.1.81). Catalysed by glyoxylate/hydroxypyruvate reductase: AABB29_00350.
* D-Glycerate => 2-Phospho-D-glycerate. D-Glycerate + ATP <=> 2-Phospho-D-glycerate + ADP (R08572, EC 2.7.1.165). Catalysed by glycerate 2-kinase: AABB29_11250.
* 2-Phospho-D-glycerate <=> 3-Phospho-D-glycerate (R01518, EC 5.4.2.12). Catalysed by 2,3-bisphosphoglycerate-independent phosphoglycerate mutase: gpmI (AABB29_05655).

This pathway is Glycine, serine and threonine metabolism - Yoonia phaeophyticola.
KEGG pathway yphy00260
Class: Metabolism > Amino acid metabolism

Serine is derived from 3-phospho-D-glycerate, an intermediate of glycolysis, and glycine is derived from serine. Threonine is an essential amino acid, which animals cannot synthesize. In bacteria and plants, threonine is derived from aspartate.

Modules complete in this genome:
* Serine biosynthesis, glycerate-3P => serine (M00020)
* Betaine biosynthesis, choline => betaine (M00555)
